Pathway: DNA replication - Xanthomonas vasicola pv. vasculorum
KEGG pathway xva03030
Organism: Xanthomonas vasicola pv. vasculorum (Prokaryotes > Bacteria > other Gammaproteobacteria > Xanthomonas)
Projected from a reference pathway through KEGG orthologs, so not all of it need apply to this organism.
Class: Genetic Information Processing > Replication and repair

A complex network of interacting proteins and enzymes is required for DNA replication. Generally, DNA replication follows a multistep enzymatic pathway. At the DNA replication fork, a DNA helicase (DnaB or MCM complex) precedes the DNA synthetic machinery and unwinds the duplex parental DNA in cooperation with the SSB or RPA. On the leading strand, replication occurs continuously in a 5 to 3 direction, whereas on the lagging strand, DNA replication occurs discontinuously by synthesis and joining of short Okazaki fragments. In prokaryotes, the leading strand replication apparatus consists of a DNA polymerase (pol III core), a sliding clamp (beta), and a clamp loader (gamma delta complex). The DNA primase (DnaG) is needed to form RNA primers. Normally, during replication of the lagging-strand DNA template, an RNA primer is removed either by an RNase H or by the 5 to 3 exonuclease activity of DNA pol I, and the DNA ligase joins the Okazaki fragments. In eukaryotes, three DNA polymerases (alpha, delta, and epsilon) have been identified. DNA primase forms a permanent complex with DNA polymerase alpha. PCNA and RFC function as a clamp and a clamp loader. FEN 1 and RNase H1 remove the RNA from the Okazaki fragments and DNA ligase I joins the DNA.

Genes
* C7V42_03020: 3'-5' exonuclease [K02342; EC 2.7.7.7]
* C7V42_05760: DNA polymerase III subunit epsilon [K02342; EC 2.7.7.7]
* C7V42_07640: DNA polymerase III subunit alpha [K02337; EC 2.7.7.7]
* C7V42_05855: DNA polymerase III subunit gamma/tau [K02343; EC 2.7.7.7]
* C7V42_05960: DNA polymerase III subunit delta' [K02341; EC 2.7.7.7]
* C7V42_14200: DNA polymerase III subunit delta [K02340; EC 2.7.7.7]
* C7V42_03895: DNA polymerase III subunit chi [K02339; EC 2.7.7.7]
* C7V42_00010: DNA polymerase III subunit beta [K02338; EC 2.7.7.7]
* C7V42_08065: replicative DNA helicase [K02314; EC 5.6.2.3]
* C7V42_19935: DNA primase [K02316; EC 2.7.7.101]
* C7V42_14825: single-stranded DNA-binding protein [K03111]
* C7V42_05755: ribonuclease HI [K03469; EC 3.1.26.4]
* C7V42_07650: ribonuclease HII [K03470; EC 3.1.26.4]
* C7V42_21115: DNA polymerase I [K02335; EC 2.7.7.7]
* C7V42_08750: NAD-dependent DNA ligase LigA [K01972; EC 6.5.1.2]
